Clusters of the STRING functional association network
Organism: Eucalyptus grandis

Mixed, incl. Leucine-rich repeats, typical (most populated) subfamily, and Manganese ion binding: EUGRSUZ_L00732, EUGRSUZ_L01150, A0A059BM55, EUGRSUZ_E00896, EUGRSUZ_C03906
Mixed, incl. Cytochrome c oxidase subunit 5c, and Plant PEC family metallothionein: EUGRSUZ_K03546, EUGRSUZ_I00739, EUGRSUZ_I01817, EUGRSUZ_G00244, EUGRSUZ_E04326
Mixed, incl. ABA/WDS induced protein, and Protein of unknown function DUF674: EUGRSUZ_L02417, EUGRSUZ_L02416, EUGRSUZ_L00606, EUGRSUZ_K01310, EUGRSUZ_K01329, EUGRSUZ_K01813, EUGRSUZ_K01814, EUGRSUZ_J00058, EUGRSUZ_J00061, EUGRSUZ_J00053, EUGRSUZ_J00062, EUGRSUZ_J00084, EUGRSUZ_J00054, EUGRSUZ_J00059, EUGRSUZ_J00057, EUGRSUZ_J00060, EUGRSUZ_J00112, EUGRSUZ_J00056, EUGRSUZ_J01615, EUGRSUZ_J01901, EUGRSUZ_H04813, EUGRSUZ_F00490, EUGRSUZ_F02697, EUGRSUZ_F03264, EUGRSUZ_F04031, EUGRSUZ_F04219, EUGRSUZ_E02067, EUGRSUZ_E02061, EUGRSUZ_E02066, EUGRSUZ_E02071, EUGRSUZ_E02058, EUGRSUZ_E02063, EUGRSUZ_E02068, EUGRSUZ_E02065, EUGRSUZ_E02070, EUGRSUZ_E02064, EUGRSUZ_E02069, EUGRSUZ_E02667, EUGRSUZ_D00617, EUGRSUZ_D00723, EUGRSUZ_C01587, A0A059CUD1, EUGRSUZ_C03433, EUGRSUZ_C03434, EUGRSUZ_C03447, EUGRSUZ_C03431, A0A059CVU8, EUGRSUZ_C03449, EUGRSUZ_B01105, EUGRSUZ_A02206
ABA/WDS induced protein, and Protein of unknown function DUF674: EUGRSUZ_L00606, EUGRSUZ_K01813, EUGRSUZ_K01814, EUGRSUZ_J00058, EUGRSUZ_J00061, EUGRSUZ_J00053, EUGRSUZ_J00062, EUGRSUZ_J00054, EUGRSUZ_J00059, EUGRSUZ_J00057, EUGRSUZ_J00060, EUGRSUZ_J00056, EUGRSUZ_H04813, EUGRSUZ_F00490, EUGRSUZ_F03264, EUGRSUZ_E02067, EUGRSUZ_E02061, EUGRSUZ_E02066, EUGRSUZ_E02071, EUGRSUZ_E02058, EUGRSUZ_E02063, EUGRSUZ_E02068, EUGRSUZ_E02065, EUGRSUZ_E02070, EUGRSUZ_E02064, EUGRSUZ_E02069, A0A059CUD1, EUGRSUZ_C03447, EUGRSUZ_C03431, A0A059CVU8, EUGRSUZ_C03449, EUGRSUZ_B01105
Mixed, incl. ABA/WDS induced protein, and Protein of unknown function DUF674: EUGRSUZ_L00606, EUGRSUZ_K01813, EUGRSUZ_K01814, EUGRSUZ_J00058, EUGRSUZ_J00061, EUGRSUZ_J00059, EUGRSUZ_J00057, EUGRSUZ_J00060, EUGRSUZ_J00056, EUGRSUZ_H04813, EUGRSUZ_F00490, EUGRSUZ_F03264, EUGRSUZ_E02067, EUGRSUZ_E02061, EUGRSUZ_E02066, EUGRSUZ_E02071, EUGRSUZ_E02058, EUGRSUZ_E02068, EUGRSUZ_E02070, EUGRSUZ_E02069, A0A059CUD1, EUGRSUZ_C03447, EUGRSUZ_C03431, A0A059CVU8, EUGRSUZ_C03449, EUGRSUZ_B01105
Mixed, incl. Protein of unknown function DUF674, and ABA/WDS induced protein: EUGRSUZ_L00606, EUGRSUZ_K01813, EUGRSUZ_K01814, EUGRSUZ_J00058, EUGRSUZ_J00061, EUGRSUZ_J00059, EUGRSUZ_J00057, EUGRSUZ_J00056, EUGRSUZ_H04813, EUGRSUZ_F00490, EUGRSUZ_F03264, EUGRSUZ_E02067, EUGRSUZ_E02058, EUGRSUZ_E02068, EUGRSUZ_E02070, EUGRSUZ_E02069, A0A059CUD1, EUGRSUZ_C03447, EUGRSUZ_C03431, A0A059CVU8, EUGRSUZ_B01105
Mixed, incl. Protein of unknown function DUF674, and Pollen allergen Ole e 1 family: EUGRSUZ_L00606, EUGRSUZ_K01813, EUGRSUZ_J00058, EUGRSUZ_J00059, EUGRSUZ_J00057, EUGRSUZ_J00056, EUGRSUZ_H04813, EUGRSUZ_F00490, EUGRSUZ_F03264, EUGRSUZ_E02058, EUGRSUZ_E02068, EUGRSUZ_E02070, A0A059CUD1, EUGRSUZ_C03431, A0A059CVU8, EUGRSUZ_B01105
Mixed, incl. Pollen allergen Ole e 1 family, and Protein of unknown function DUF674: EUGRSUZ_L00606, EUGRSUZ_K01813, EUGRSUZ_J00058, EUGRSUZ_J00059, EUGRSUZ_J00056, EUGRSUZ_H04813, EUGRSUZ_F00490, EUGRSUZ_F03264, EUGRSUZ_E02058, A0A059CUD1, A0A059CVU8
Mixed, incl. Allergen Ole e 1, conserved site, and Peroxisomal adenine nucleotide carrier 1/2: EUGRSUZ_L00606, EUGRSUZ_J00059, EUGRSUZ_F00490, EUGRSUZ_E02058, A0A059CVU8
Mixed, incl. poly(A) binding, and HEAT-like repeat: EUGRSUZ_K00657, EUGRSUZ_J01261, EUGRSUZ_H00136, EUGRSUZ_F02369, EUGRSUZ_F03253, EUGRSUZ_F03709
Mixed, incl. ABA/WDS induced protein, and Circadian regulation of translation: EUGRSUZ_L02417, EUGRSUZ_L02416, EUGRSUZ_K01310, EUGRSUZ_K01329, EUGRSUZ_J00084, EUGRSUZ_J01615, EUGRSUZ_J01901, EUGRSUZ_F02697, EUGRSUZ_F04031, EUGRSUZ_F04219, EUGRSUZ_D00723, EUGRSUZ_C01587
Mixed, incl. ABA/WDS induced protein, and Regulation of potassium ion transport: EUGRSUZ_L02417, EUGRSUZ_J01615, EUGRSUZ_J01901, EUGRSUZ_F02697, EUGRSUZ_F04031, EUGRSUZ_F04219, EUGRSUZ_D00723
Mixed, incl. Auxin canalisation, and Protein C2-DOMAIN ABA-RELATED: EUGRSUZ_L00151, EUGRSUZ_F03004, EUGRSUZ_F04023, EUGRSUZ_E02744, EUGRSUZ_C00587
Mostly uncharacterized, incl. 5S rDNA binding, and Nodulin-like: EUGRSUZ_L01337, EUGRSUZ_L01259, A0A058ZU81, EUGRSUZ_L00661, EUGRSUZ_K02522, EUGRSUZ_K02638, EUGRSUZ_J01803, EUGRSUZ_J02178, EUGRSUZ_J02277, EUGRSUZ_J02982, EUGRSUZ_H03629, EUGRSUZ_H03616, EUGRSUZ_H03624, EUGRSUZ_H03618, EUGRSUZ_G02877, EUGRSUZ_G02878, EUGRSUZ_F00428, EUGRSUZ_F02184, EUGRSUZ_F02367, EUGRSUZ_F02926, EUGRSUZ_F04117, EUGRSUZ_F04328, EUGRSUZ_E00348, EUGRSUZ_E01146, EUGRSUZ_D00339, EUGRSUZ_D02299, EUGRSUZ_D02385, EUGRSUZ_D02556, EUGRSUZ_C02714, EUGRSUZ_C02983, A0A059CX40, EUGRSUZ_B00492, EUGRSUZ_B00148, EUGRSUZ_B02818, EUGRSUZ_B03178, EUGRSUZ_B03872, EUGRSUZ_B03934, EUGRSUZ_A00580, EUGRSUZ_A00553, EUGRSUZ_A00567, EUGRSUZ_A01208, EUGRSUZ_A01654, EUGRSUZ_A01653, EUGRSUZ_A01981, EUGRSUZ_A01984, EUGRSUZ_A02884
Mostly uncharacterized, incl. 5S rDNA binding, and Telomere length regulation protein: EUGRSUZ_L01337, EUGRSUZ_L01259, EUGRSUZ_L00661, EUGRSUZ_K02522, EUGRSUZ_K02638, EUGRSUZ_J01803, EUGRSUZ_J02178, EUGRSUZ_J02277, EUGRSUZ_J02982, EUGRSUZ_H03629, EUGRSUZ_H03616, EUGRSUZ_G02877, EUGRSUZ_G02878, EUGRSUZ_F00428, EUGRSUZ_F02926, EUGRSUZ_E00348, EUGRSUZ_E01146, EUGRSUZ_D00339, EUGRSUZ_D02299, EUGRSUZ_D02385, EUGRSUZ_D02556, EUGRSUZ_C02714, EUGRSUZ_C02983, A0A059CX40, EUGRSUZ_B00492, EUGRSUZ_B00148, EUGRSUZ_B02818, EUGRSUZ_B03178, EUGRSUZ_B03934, EUGRSUZ_A00580, EUGRSUZ_A00553, EUGRSUZ_A00567, EUGRSUZ_A01208, EUGRSUZ_A01654, EUGRSUZ_A01981, EUGRSUZ_A01984, EUGRSUZ_A02884
Mostly uncharacterized, incl. 5S rDNA binding, and Telomere length regulation protein: EUGRSUZ_L01337, EUGRSUZ_L01259, EUGRSUZ_L00661, EUGRSUZ_K02638, EUGRSUZ_J01803, EUGRSUZ_J02178, EUGRSUZ_J02277, EUGRSUZ_H03629, EUGRSUZ_H03616, EUGRSUZ_F00428, EUGRSUZ_F02926, EUGRSUZ_E00348, EUGRSUZ_D00339, EUGRSUZ_D02299, EUGRSUZ_D02385, EUGRSUZ_D02556, EUGRSUZ_C02714, EUGRSUZ_C02983, EUGRSUZ_B00492, EUGRSUZ_B00148, EUGRSUZ_B02818, EUGRSUZ_B03178, EUGRSUZ_B03934, EUGRSUZ_A00580, EUGRSUZ_A00553, EUGRSUZ_A00567, EUGRSUZ_A01208, EUGRSUZ_A01654, EUGRSUZ_A01981, EUGRSUZ_A01984, EUGRSUZ_A02884
Mostly uncharacterized, incl. Telomere length regulation protein, and 5S rDNA binding: EUGRSUZ_L01337, EUGRSUZ_L01259, EUGRSUZ_L00661, EUGRSUZ_K02638, EUGRSUZ_J01803, EUGRSUZ_J02178, EUGRSUZ_J02277, EUGRSUZ_H03629, EUGRSUZ_H03616, EUGRSUZ_F00428, EUGRSUZ_F02926, EUGRSUZ_E00348, EUGRSUZ_D00339, EUGRSUZ_D02299, EUGRSUZ_D02385, EUGRSUZ_C02714, EUGRSUZ_C02983, EUGRSUZ_B00148, EUGRSUZ_B02818, EUGRSUZ_B03178, EUGRSUZ_B03934, EUGRSUZ_A00553, EUGRSUZ_A01208, EUGRSUZ_A01981, EUGRSUZ_A01984, EUGRSUZ_A02884
Mixed, incl. Telomere length regulation protein, and MIS12/MIND type complex: EUGRSUZ_L01337, EUGRSUZ_L01259, EUGRSUZ_K02638, EUGRSUZ_J01803, EUGRSUZ_J02277, EUGRSUZ_E00348, EUGRSUZ_B00148, EUGRSUZ_B02818, EUGRSUZ_B03178, EUGRSUZ_A01981, EUGRSUZ_A01984
Mixed, incl. MIS12/MIND type complex, and Transmembrane protein 42: EUGRSUZ_L01259, EUGRSUZ_K02638, EUGRSUZ_J02277, EUGRSUZ_B03178, EUGRSUZ_A01981, EUGRSUZ_A01984
Mixed, incl. RNA recognition motif. (a.k.a. RRM, RBD, or RNP domain), and K Homology domain, type 1: A0A058ZT78, EUGRSUZ_L00773, EUGRSUZ_K02572, EUGRSUZ_J00291, EUGRSUZ_J00004, A0A059ACT6, A0A059AEU5, EUGRSUZ_J02729, A0A059AHK1, EUGRSUZ_J02534, EUGRSUZ_J02849, EUGRSUZ_I00434, A0A059ANF4, A0A059ANU5, EUGRSUZ_I02363, EUGRSUZ_H00026, A0A059B5S9, EUGRSUZ_H04636, EUGRSUZ_H04838, EUGRSUZ_G02564, EUGRSUZ_G02908, EUGRSUZ_F02695, EUGRSUZ_F03082, EUGRSUZ_F03395, EUGRSUZ_F03759, EUGRSUZ_F04022, EUGRSUZ_F04205, EUGRSUZ_E01631, EUGRSUZ_E02424, EUGRSUZ_E03700, A0A059CAR4, EUGRSUZ_D01204, EUGRSUZ_D02255, EUGRSUZ_C01267, EUGRSUZ_C03299, EUGRSUZ_B03499, EUGRSUZ_A02501
Mixed, incl. 2-5 RNA ligase superfamily, and Tetratricopeptide repeat: EUGRSUZ_L00661, EUGRSUZ_J02178, EUGRSUZ_H03629, EUGRSUZ_H03616, EUGRSUZ_F00428, EUGRSUZ_F02926, EUGRSUZ_D02299, EUGRSUZ_C02714, EUGRSUZ_B03934, EUGRSUZ_A01208
Mixed, incl. K-box region: EUGRSUZ_H03629, EUGRSUZ_F02926, EUGRSUZ_D02299, EUGRSUZ_C02714, EUGRSUZ_B03934
Mixed, incl. RNA recognition motif. (a.k.a. RRM, RBD, or RNP domain), and Cold shock domain: A0A058ZT78, EUGRSUZ_L00773, EUGRSUZ_K02572, EUGRSUZ_J00004, A0A059ACT6, A0A059AEU5, EUGRSUZ_J02729, EUGRSUZ_J02534, EUGRSUZ_J02849, EUGRSUZ_I00434, A0A059ANF4, A0A059ANU5, EUGRSUZ_I02363, EUGRSUZ_H00026, A0A059B5S9, EUGRSUZ_H04636, EUGRSUZ_H04838, EUGRSUZ_G02564, EUGRSUZ_F03395, EUGRSUZ_F03759, EUGRSUZ_F04022, EUGRSUZ_F04205, EUGRSUZ_E01631, EUGRSUZ_E02424, EUGRSUZ_E03700, A0A059CAR4, EUGRSUZ_D01204, EUGRSUZ_D02255, EUGRSUZ_C01267, EUGRSUZ_C03299, EUGRSUZ_B03499, EUGRSUZ_A02501
Sialic acid metabolism, and Lipase-like: EUGRSUZ_H03618, EUGRSUZ_F02184, EUGRSUZ_F02367, EUGRSUZ_F04117, EUGRSUZ_B03872
Mostly uncharacterized, incl. Domain of unknown function DUF2439, and PORR family: EUGRSUZ_K00306, EUGRSUZ_K02030, EUGRSUZ_K02089, EUGRSUZ_K03005, EUGRSUZ_K02895, EUGRSUZ_J00543, EUGRSUZ_J00628, EUGRSUZ_J00544, EUGRSUZ_J02537, EUGRSUZ_I02514, EUGRSUZ_H00125, EUGRSUZ_H00728, EUGRSUZ_H02469, EUGRSUZ_H02715, EUGRSUZ_H03622, EUGRSUZ_H03615, EUGRSUZ_H03623, EUGRSUZ_H03630, EUGRSUZ_H03619, EUGRSUZ_G02509, EUGRSUZ_G02794, EUGRSUZ_F01161, EUGRSUZ_F02608, EUGRSUZ_F04121, EUGRSUZ_E00281, EUGRSUZ_E00081, EUGRSUZ_E00752, EUGRSUZ_E01013, EUGRSUZ_E00895, EUGRSUZ_E01476, EUGRSUZ_E01174, EUGRSUZ_E02364, EUGRSUZ_E03269, EUGRSUZ_D01942, EUGRSUZ_C00815, EUGRSUZ_B00887, EUGRSUZ_B00984, EUGRSUZ_B01159, EUGRSUZ_A00307, EUGRSUZ_A02660
Mostly uncharacterized, incl. Uncharacterized protein At3g49055-like, and Alcohol dehydrogenase transcription factor Myb/SANT-like: EUGRSUZ_K00306, EUGRSUZ_K02030, EUGRSUZ_K02089, EUGRSUZ_K03005, EUGRSUZ_K02895, EUGRSUZ_J00628, EUGRSUZ_J02537, EUGRSUZ_I02514, EUGRSUZ_H00728, EUGRSUZ_H02469, EUGRSUZ_H03623, EUGRSUZ_H03630, EUGRSUZ_G02509, EUGRSUZ_G02794, EUGRSUZ_F01161, EUGRSUZ_F02608, EUGRSUZ_F04121, EUGRSUZ_E00281, EUGRSUZ_E00081, EUGRSUZ_E00752, EUGRSUZ_E01174, EUGRSUZ_D01942, EUGRSUZ_C00815, EUGRSUZ_A00307, EUGRSUZ_A02660
Mostly uncharacterized, incl. Protein PHYTOCHROME KINASE SUBSTRATE, and Membrane-associated kinase regulator 6: EUGRSUZ_K00306, EUGRSUZ_K02030, EUGRSUZ_K03005, EUGRSUZ_K02895, EUGRSUZ_J02537, EUGRSUZ_I02514, EUGRSUZ_H00728, EUGRSUZ_H03623, EUGRSUZ_G02509, EUGRSUZ_G02794, EUGRSUZ_F01161, EUGRSUZ_F02608, EUGRSUZ_F04121, EUGRSUZ_E00281, EUGRSUZ_E00081, EUGRSUZ_D01942, EUGRSUZ_C00815, EUGRSUZ_A02660
Mostly uncharacterized, incl. Protein PHYTOCHROME KINASE SUBSTRATE, and Membrane-associated kinase regulator 6: EUGRSUZ_K00306, EUGRSUZ_K03005, EUGRSUZ_K02895, EUGRSUZ_J02537, EUGRSUZ_I02514, EUGRSUZ_H00728, EUGRSUZ_H03623, EUGRSUZ_G02509, EUGRSUZ_G02794, EUGRSUZ_F04121, EUGRSUZ_E00081, EUGRSUZ_D01942, EUGRSUZ_A02660
Mixed, incl. Protein PHYTOCHROME KINASE SUBSTRATE, and Membrane-associated kinase regulator 6: EUGRSUZ_K00306, EUGRSUZ_K03005, EUGRSUZ_J02537, EUGRSUZ_H00728, EUGRSUZ_G02509, EUGRSUZ_E00081, EUGRSUZ_D01942
Mixed, incl. Cold shock domain, and K Homology domain, type 1: A0A058ZT78, EUGRSUZ_L00773, A0A059ACT6, A0A059AEU5, EUGRSUZ_J02534, EUGRSUZ_J02849, EUGRSUZ_I00434, A0A059ANF4, A0A059ANU5, EUGRSUZ_I02363, A0A059B5S9, EUGRSUZ_H04636, EUGRSUZ_H04838, EUGRSUZ_G02564, EUGRSUZ_F03395, EUGRSUZ_F03759, EUGRSUZ_F04022, EUGRSUZ_F04205, EUGRSUZ_E01631, EUGRSUZ_E02424, EUGRSUZ_E03700, A0A059CAR4, EUGRSUZ_D01204, EUGRSUZ_D02255, EUGRSUZ_C01267, EUGRSUZ_C03299, EUGRSUZ_B03499
Mixed, incl. UDP-N-acetylglucosamine diphosphorylase activity, and Protein of unknown function DUF688: EUGRSUZ_K02895, EUGRSUZ_I02514, EUGRSUZ_G02794, EUGRSUZ_F04121, EUGRSUZ_A02660
Mixed, incl. Lignin catabolic process: EUGRSUZ_K02030, EUGRSUZ_F01161, EUGRSUZ_F02608, EUGRSUZ_E00281, EUGRSUZ_C00815
Mixed, incl. Uncharacterized protein At3g49055-like, and Alcohol dehydrogenase transcription factor Myb/SANT-like: EUGRSUZ_J00628, EUGRSUZ_H02469, EUGRSUZ_H03630, EUGRSUZ_E01174, EUGRSUZ_A00307
Mixed, incl. PORR family, and Putative S-adenosyl-L-methionine-dependent methyltransferase: EUGRSUZ_J00543, EUGRSUZ_J00544, EUGRSUZ_H02715, EUGRSUZ_H03615, EUGRSUZ_H03619, EUGRSUZ_E01013, EUGRSUZ_E00895, EUGRSUZ_E02364, EUGRSUZ_E03269, EUGRSUZ_B00887, EUGRSUZ_B00984, EUGRSUZ_B01159
Mixed, incl. Putative S-adenosyl-L-methionine-dependent methyltransferase, and PORR family: EUGRSUZ_J00543, EUGRSUZ_H03615, EUGRSUZ_H03619, EUGRSUZ_E00895, EUGRSUZ_E02364, EUGRSUZ_B00887, EUGRSUZ_B00984
Mixed, incl. Cold shock domain, and RNA recognition motif. (a.k.a. RRM, RBD, or RNP domain): EUGRSUZ_L00773, A0A059ACT6, A0A059AEU5, EUGRSUZ_J02534, EUGRSUZ_I00434, A0A059ANF4, A0A059ANU5, EUGRSUZ_I02363, EUGRSUZ_H04636, EUGRSUZ_H04838, EUGRSUZ_G02564, EUGRSUZ_F03759, EUGRSUZ_E01631, EUGRSUZ_E03700, A0A059CAR4, EUGRSUZ_D01204, EUGRSUZ_D02255, EUGRSUZ_C01267, EUGRSUZ_B03499
Mixed, incl. Protein of unknown function DUF3537, and 5S rDNA binding: A0A059C4T1, EUGRSUZ_C04032, EUGRSUZ_B03466, EUGRSUZ_A00563, EUGRSUZ_A00985
Mixed, incl. Cold-shock (CSD) domain, and AAA domain: EUGRSUZ_J02534, EUGRSUZ_I00434, A0A059ANF4, A0A059ANU5, EUGRSUZ_I02363, EUGRSUZ_H04636, EUGRSUZ_H04838, EUGRSUZ_G02564, EUGRSUZ_F03759, EUGRSUZ_E03700, A0A059CAR4, EUGRSUZ_D01204, EUGRSUZ_C01267, EUGRSUZ_B03499
5S rDNA binding, and Pentacotripeptide-repeat region of PRORP: EUGRSUZ_E01847, EUGRSUZ_E01795, EUGRSUZ_A00588, EUGRSUZ_A00584, EUGRSUZ_A02378
Mixed, incl. IGR protein motif, and DNA repair RAD52-like protein: EUGRSUZ_K03395, EUGRSUZ_J00674, EUGRSUZ_J01700, EUGRSUZ_I01758, EUGRSUZ_H00127, EUGRSUZ_H03248, EUGRSUZ_H03299, EUGRSUZ_H03628, EUGRSUZ_F03256, A0A059CE64, EUGRSUZ_C01805, EUGRSUZ_C03955, A0A059CWM2, A0A059CYG2, A0A059CZ31, EUGRSUZ_B01571, EUGRSUZ_B02607, EUGRSUZ_B03576, EUGRSUZ_A00117, EUGRSUZ_A00650, EUGRSUZ_A00793, EUGRSUZ_A01776, EUGRSUZ_A01987, EUGRSUZ_A02270, EUGRSUZ_A02626
